Ligand: Sema4c
Organism: Rattus norvegicus

Receptors in cell-cell communication lists:
1. Plxnb2: listed by ConnectomeDB2025; inferred from the human pair; PMID 21122816